EMBL GEMs Methylacidiphilum fumariolicum SolV: Lipopolysaccharide Biosynthesis / Recycling
Organism: Methylacidiphilum fumariolicum SolV
60 reactions and 26 genes.
The model file names no subsystems; reactions are grouped by the subsystem or pathway that their identifiers have in BiGG, VMH, KEGG or MetaCyc, so a group may be only a fragment of its pathway.

1. 3-deoxy -D-manno-octulosonic -acid 8-phosphate synthase, EC 2.5.1.55
   D-Arabinose 5-phosphate + H2O + Phosphoenolpyruvate -> 3-Deoxy-D-manno-octulosonate 8-phosphate + Phosphate  (cytosol)
   Genes: WP_009058841.1

2. 3-deoxy-manno-octulosonate-8-phosphatase, EC 3.1.3.45
   H2O + 3-Deoxy-D-manno-octulosonate 8-phosphate -> 3-Deoxy-D-manno-2-octulosonate + Phosphate  (cytosol)

3. 3-deoxy-manno-octulosonate cytidylyltransferase, EC 2.7.7.38
   CTP + 3-Deoxy-D-manno-2-octulosonate -> CMP-3-deoxy-D-manno-octulosonate + Diphosphate  (cytosol)
   Genes: WP_009058839.1

4. 3-deoxy-D-manno-octulosonic acid transferase, EC 2.4.99.12
   CMP-3-deoxy-D-manno-octulosonate + 2,3,2'3'-Tetrakis(beta-hydroxymyristoyl)-D-glucosaminyl-1,6-beta-D-glucosamine 1,4'-bisphosphate -> CMP + H+ + KDO-lipid IV(A)  (cytosol)
   Genes: WP_009059416.1

5. 3-deoxy-D-manno-octulosonic acid transferase, EC 2.4.99.13
   CMP-3-deoxy-D-manno-octulosonate + KDO-lipid IV(A) -> CMP + H+ + KDO(2)-lipid IV(A)  (cytosol)
   Genes: WP_009059416.1

6. Endotoxin Synthesis (lauroyl transferase), EC 2.3.1.241
   Dodecanoyl-ACP (n-C12:0ACP) + KDO(2)-lipid IV(A) -> Acyl carrier protein + KDO(2)-lipid IV(A) with laurate  (cytosol)

7. UDP-N-acetylglucosamine acyltransferase, EC 2.3.1.129
   (R)-3-Hydroxytetradecanoyl-[acyl-carrier protein] + UDP-N-acetyl-D-glucosamine <-> Acyl carrier protein + UDP-3-O-(3-hydroxytetradecanoyl)-N-acetylglucosamine  (cytosol)
   Genes: WP_009058256.1 or WP_009059866.1 or (WP_009059866.1 and WP_039721374.1)

8. UDP-2-N-acetylglucose-2,3-diamine acyltransferase
   (R)-3-Hydroxytetradecanoyl-[acyl-carrier protein] + UDP-2-N-acetylglucose-2,3-diamine <-> Acyl carrier protein + H+ + UDP-3-N-(3-hydroxytetradecanoyl)-2-N-acetylglucosediamine  (cytosol)
   Genes: WP_009058256.1 or WP_009059866.1

9. UDP-3-N-2-N-acetylglucosediamine deacetylase
   H2O + UDP-3-N-(3-hydroxytetradecanoyl)-2-N-acetylglucosediamine -> Acetate + UDP-3-N-(3-hydroxytetradecanoyl)-glucose-2,3-diamine  (cytosol)

10. UDP-3-N-(3-hydroxymyristoyl)glucosediamine 2-N-acyltransferase
   (R)-3-Hydroxytetradecanoyl-[acyl-carrier protein] + UDP-3-N-(3-hydroxytetradecanoyl)-glucose-2,3-diamine -> Acyl carrier protein + H+ + UDP-2,3-bis(3-hydroxytetradecanoyl)glucosediamine  (cytosol)
   Genes: WP_009059108.1

11. Lipid A disaccaride synthase (glucosediaminyl)
   2,3-Bis(3-hydroxytetradecanoyl)-beta-D-glucosediamine 1-phosphate + UDP-2,3-bis(3-hydroxytetradecanoyl)glucosediamine -> H+ + UDP + Lipid A Disaccharide (glucosediaminyl)  (cytosol)
   Genes: WP_009060061.1

12. Tetraacyldisaccharide 4'kinase (glucosediaminyl)
   ATP + Lipid A Disaccharide (glucosediaminyl) -> ADP + H+ + 2,3,2'3'-Tetrakis(beta-hydroxymyristoyl)-D-glucosaminyl-1,6-beta-D-glucosediaminyl 1,4'-bisphosphate  (cytosol)
   Genes: WP_009060167.1

13. 3-deoxy-D-manno-octulosonic acid transferase (glucosediaminyl)
   CMP-3-deoxy-D-manno-octulosonate + 2,3,2'3'-Tetrakis(beta-hydroxymyristoyl)-D-glucosaminyl-1,6-beta-D-glucosediaminyl 1,4'-bisphosphate -> CMP + H+ + KDO-lipid IV(A) (glucosediaminyl)  (cytosol)
   Genes: WP_009059416.1

14. 3-deoxy-D-manno-octulosonic acid transferase (glucosediaminyl)
   CMP-3-deoxy-D-manno-octulosonate + KDO-lipid IV(A) (glucosediaminyl) -> CMP + H+ + KDO(2)-lipid IV(A) (glucosediaminyl)  (cytosol)
   Genes: WP_009059416.1

15. Endotoxin Synthesis (lauroyl transferase) (glucosediaminyl)
   Dodecanoyl-ACP (n-C12:0ACP) + KDO(2)-lipid IV(A) (glucosediaminyl) -> Acyl carrier protein + KDO(2)-lipid IV(A) with laurate (glucosediaminyl)  (cytosol)

16. Endotoxin Synthesis (myristoyl transferase) (glucosediaminyl)
   Myristoyl-ACP (n-C14:0ACP) + KDO(2)-lipid IV(A) with laurate (glucosediaminyl) -> Acyl carrier protein + KDO(2)-lipid (A) (glucosediaminyl)  (cytosol)

17. Heptosyltransferase I (LPS core synthesis) (glucosediaminyl)
   ADP-L-glycero-D-manno-heptose + KDO(2)-lipid (A) (glucosediaminyl) -> ADP + H+ + Heptosyl-kdo2-lipidA (glucosediaminyl)  (cytosol)
   Genes: WP_009058267.1

18. Heptosyltransferase II (LPS core synthesis) (glucosediaminyl)
   ADP-L-glycero-D-manno-heptose + Heptosyl-kdo2-lipidA (glucosediaminyl) -> ADP + H+ + Heptosyl-heptosyl-kdo2-lipidA (glucosediaminyl)  (cytosol)
   Genes: WP_009060169.1

19. Glucosyltransferase (LPS core synthesis) (glucosediamine) (glucosyl-(1->4Hep1)-heptosyl-(1->3)-heptosyl-(1->5)-kdo2-lipidA)
   UDPglucose + Heptosyl-heptosyl-kdo2-lipidA (glucosediaminyl) -> H+ + UDP + Glucosyl-heptosyl-heptosyl-kdo2-lipidA (glucosediamine)  (cytosol)
   Genes: WP_009059186.1

20. Heptosyltransferase (LPS core synthesis) (glucosediamine) (heptosyl-(1->3Hep2)-glucosyl-(1->4Hep1)-heptosyl-(1->3)-heptosyl-(1->5)-kdo2-lipidA)
   ADP-L-glycero-D-manno-heptose + Glucosyl-heptosyl-heptosyl-kdo2-lipidA (glucosediamine) -> ADP + H+ + Heptosyl-glucosyl-heptosyl-heptosyl-kdo2-lipidA (glucosediamine)  (cytosol)
   Genes: WP_009058828.1

21. Geobacter metallireucens modelified lipid A transport via ABC system (periplasm)
   ATP [cytosol] + H2O [cytosol] + Heptosyl-glucosyl-heptosyl-heptosyl-kdo2-lipidA (glucosediamine) [cytosol] -> ADP [cytosol] + H+ [cytosol] + Phosphate [cytosol] + Heptosyl-glucosyl-heptosyl-heptosyl-kdo2-lipidA (glucosediamine) [periplasm]
   Genes: WP_009058333.1

22. 4-amino-4-deoxy-L-arabinotransferase (LPS lipid A modification, periplasmic face of membrane))
   Undecaprenyl phosphate-4-amino-4-deoxy-L-arabinose + Heptosyl-glucosyl-heptosyl-heptosyl-kdo2-lipidA (glucosediamine) -> Undecaprenyl phosphate + 4-Amino-4-deoxy-L-arabinose modified core oligosaccharide lipid A (G. metallireducens, variant 2)  (periplasm)
   Genes: WP_009061002.1

23. G. metallireducens core lipid A transport via ABC system (periplasm to extracellular)
   ATP [cytosol] + H2O [cytosol] + 4-Amino-4-deoxy-L-arabinose modified core oligosaccharide lipid A (G. metallireducens, variant 2) [periplasm] -> ADP [cytosol] + H+ [cytosol] + Phosphate [cytosol] + 4-Amino-4-deoxy-L-arabinose modified core oligosaccharide lipid A (G. metallireducens, variant 2) [extracellular space]

24. Undecaprenyl phosphate transport (cytoplasm to periplasm)
   Undecaprenyl phosphate [periplasm] -> Undecaprenyl phosphate [cytosol]

25. Galactosyltransferase LPS O antigen biosynthesis
   Undecaprenyl phosphate + UDPgalactose -> UMP + Undecaprenyl-diphosphate-galactose  (cytosol)

26. Rhamnosyl transferase LPS O antigen biosynthesis
   DTDP-L-rhamnose + Undecaprenyl-diphosphate-galactose -> DTDP + H+ + Undecaprenyl-diphosphate-galactose-rhamnose  (cytosol)

27. Mannosyl transferase LPS O antigen biosynthesis
   GDP-D-mannose + Undecaprenyl-diphosphate-galactose-rhamnose -> GDP + H+ + Undecaprenyl-diphosphate-galactose-rhamnose-mannose  (cytosol)

28. Abequosyl transferase LPS O antigen biosynthesis
   Undecaprenyl-diphosphate-galactose-rhamnose-mannose + CDP-abequose -> CDP + H+ + Undecaprenyl diphosphate galactose-rhamnose-mannose-abequose  (cytosol)

29. UDP-N-2,N-3-di-(3-hydroxyacyl)glucosediamine pyrophosphatase
   H2O + UDP-2,3-bis(3-hydroxytetradecanoyl)glucosediamine -> 2 H+ + UMP + 2,3-Bis(3-hydroxytetradecanoyl)-beta-D-glucosediamine 1-phosphate  (cytosol)

30. UDP-3-O-acetylglucosamine deacetylase, EC 3.5.1.108
   H2O + UDP-3-O-(3-hydroxytetradecanoyl)-N-acetylglucosamine -> Acetate + UDP-3-O-(3-hydroxytetradecanoyl)-D-glucosamine  (cytosol)
   Genes: WP_009059857.1

31. UDP-3-O-(3-hydroxymyristoyl)glucosamine acyltransferase, EC 2.3.1.191
   (R)-3-Hydroxytetradecanoyl-[acyl-carrier protein] + UDP-3-O-(3-hydroxytetradecanoyl)-D-glucosamine -> Acyl carrier protein + H+ + UDP-2,3-bis(3-hydroxytetradecanoyl)glucosamine  (cytosol)
   Genes: WP_009059108.1

32. Lipid A disaccaride synthase, EC 2.4.1.182
   2,3-Bis(3-hydroxytetradecanoyl)-beta-D-glucosaminyl 1-phosphate + UDP-2,3-bis(3-hydroxytetradecanoyl)glucosamine -> H+ + Lipid A Disaccharide + UDP  (cytosol)
   Genes: WP_009060061.1

33. Tetraacyldisaccharide 4'kinase, EC 2.7.1.130
   ATP + Lipid A Disaccharide -> ADP + H+ + 2,3,2'3'-Tetrakis(beta-hydroxymyristoyl)-D-glucosaminyl-1,6-beta-D-glucosamine 1,4'-bisphosphate  (cytosol)
   Genes: WP_009060167.1

34. UDP-sugar hydrolase, EC 3.6.1.54
   H2O + UDP-2,3-bis(3-hydroxytetradecanoyl)glucosamine -> 2 H+ + 2,3-Bis(3-hydroxytetradecanoyl)-beta-D-glucosaminyl 1-phosphate + UMP  (cytosol)

35. Endotoxin Synthesis (myristoyl transferase), EC 2.3.1.243
   KDO(2)-lipid IV(A) with laurate + Myristoyl-ACP (n-C14:0ACP) -> Acyl carrier protein + KDO(2)-lipid (A)  (cytosol)

36. Heptosyltransferase I (LPS core synthesis), EC 2.4
   ADP-L-glycero-D-manno-heptose + KDO(2)-lipid (A) -> ADP + H+ + Heptosyl-kdo2-lipidA  (cytosol)
   Genes: WP_009058267.1

37. Heptosyltransferase II (LPS core synthesis), EC 2
   ADP-L-glycero-D-manno-heptose + Heptosyl-kdo2-lipidA -> ADP + H+ + Heptosyl-heptosyl-kdo2-lipidA  (cytosol)
   Genes: WP_009060169.1

38. Glucosyltransferase (LPS core synthesis) (glucosyl-(1->4Hep1)-heptosyl-(1->3)-heptosyl-(1->5)-kdo2-lipidA)
   Heptosyl-heptosyl-kdo2-lipidA + UDPglucose -> H+ + UDP + Glucosyl-heptosyl-heptosyl-kdo2-lipidA  (cytosol)
   Genes: WP_009059186.1

39. Heptosyltransferase (LPS core synthesis) (heptosyl-(1->3Hep2)-glucosyl-(1->4Hep1)-heptosyl-(1->3)-heptosyl-(1->5)-kdo2-lipidA)
   ADP-L-glycero-D-manno-heptose + Glucosyl-heptosyl-heptosyl-kdo2-lipidA -> ADP + H+ + Heptosyl-glucosyl-heptosyl-heptosyl-kdo2-lipidA  (cytosol)
   Genes: WP_009058828.1

40. Geobacter metallireucens modelified lipid A transport via ABC system (periplasm)
   ATP [cytosol] + H2O [cytosol] + Heptosyl-glucosyl-heptosyl-heptosyl-kdo2-lipidA [cytosol] -> ADP [cytosol] + H+ [cytosol] + Phosphate [cytosol] + Heptosyl-glucosyl-heptosyl-heptosyl-kdo2-lipidA [periplasm]
   Genes: WP_009058333.1

41. 4-amino-4-deoxy-L-arabinotransferase (LPS lipid A modification, periplasmic face of membrane))
   Undecaprenyl phosphate-4-amino-4-deoxy-L-arabinose + Heptosyl-glucosyl-heptosyl-heptosyl-kdo2-lipidA -> Undecaprenyl phosphate + 4-Amino-4-deoxy-L-arabinose modified core oligosaccharide lipid A (G. metallireducens, variant 1)  (periplasm)
   Genes: WP_009061002.1

42. G. metallireducens core lipid A transport via ABC system (periplasm to extracellular)
   ATP [cytosol] + H2O [cytosol] + 4-Amino-4-deoxy-L-arabinose modified core oligosaccharide lipid A (G. metallireducens, variant 1) [periplasm] -> ADP [cytosol] + H+ [cytosol] + Phosphate [cytosol] + 4-Amino-4-deoxy-L-arabinose modified core oligosaccharide lipid A (G. metallireducens, variant 1) [extracellular space]

43. Lipid A transport via ABC system (periplasm)
   ATP [cytosol] + H2O [cytosol] + KDO(2)-lipid (A) [cytosol] -> ADP [cytosol] + H+ [cytosol] + Phosphate [cytosol] + KDO(2)-lipid (A) [periplasm]
   Genes: WP_009058333.1

44. Phosphoethanolamine transferase (c-C16:1)
   KDO(2)-lipid (A) + Phosphatidylethanolamine (dihexadec-9enoyl, n-C16:1) -> 1,2-Diacyl-sn-glycerol (dihexadec-9-enoyl, n-C16:1) + Phosphoethanolamine KDO(2)-lipid (A)  (periplasm)

45. Phosphoethanolamine lipid A transport via vector (periplasm to extracellular)
   Phosphoethanolamine KDO(2)-lipid (A) [periplasm] -> Phosphoethanolamine KDO(2)-lipid (A) [extracellular space]

46. Phosphoethanolamine transferase (c-C16:1)
   KDO(2)-lipid (A) + Phosphatidylethanolamine (dioctadec-11-enoyl, n-C18:1) -> 1,2-Diacyl-sn-glycerol (dioctadec-11-enoyl, n-C18:1) + Phosphoethanolamine KDO(2)-lipid (A)  (periplasm)

47. Endotoxin Synthesis (palmitoleoyl ACP)
   Cis-hexadec-9-enoyl-[acyl-carrier protein] (n-C16:1) + KDO(2)-lipid IV(A) -> Acyl carrier protein + KDO(2)-lipid IV(A) with palmitoleoyl  (cytosol)

48. Endotoxin Synthesis (myristoyl transferase)
   KDO(2)-lipid IV(A) with palmitoleoyl + Myristoyl-ACP (n-C14:0ACP) -> Acyl carrier protein + Cold adapted KDO(2)-lipid (A)  (cytosol)

49. Lipid (cold) A transport via ABC system (periplasm)
   ATP [cytosol] + H2O [cytosol] + Cold adapted KDO(2)-lipid (A) [cytosol] -> ADP [cytosol] + H+ [cytosol] + Phosphate [cytosol] + Cold adapted KDO(2)-lipid (A) [periplasm]
   Genes: WP_009058333.1

50. Cold lipid A transport via vector (periplasm to extracellular)
   Cold adapted KDO(2)-lipid (A) [periplasm] -> Cold adapted KDO(2)-lipid (A) [extracellular space]

51. Sedoheptulose 7-phosphate isomerase, EC 5.3.1.28
   Sedoheptulose 7-phosphate -> D-Glycero-D-manno-heptose 7-phosphate  (cytosol)
   Genes: WP_009060673.1 or WP_009061203.1

52. D-glycero-D-manno-heptose 7-phosphate kinase
   ATP + D-Glycero-D-manno-heptose 7-phosphate -> ADP + D-Glycero-D-manno-heptose 1,7-bisphosphate + H+  (cytosol)
   Genes: WP_009058837.1 or WP_009059053.1

53. D-glycero-D-manno-heptose 1,7-bisphosphate phosphatase
   D-Glycero-D-manno-heptose 1,7-bisphosphate + H2O -> D-Glycero-D-manno-heptose 1-phosphate + Phosphate  (cytosol)
   Genes: WP_009058838.1

54. D-glycero-D-manno-hepose 1-phosphate adenyltransferase, EC 2.7.7.70
   ATP + D-Glycero-D-manno-heptose 1-phosphate + H+ -> ADP-D-glycero-D-manno-heptose + Diphosphate  (cytosol)
   Genes: WP_009058837.1 or WP_009059053.1

55. ADP-D-glycero-D-manno-heptose epimerase, EC 5.1.3.20
   ADP-D-glycero-D-manno-heptose -> ADP-L-glycero-D-manno-heptose  (cytosol)
   Genes: WP_009061180.1

56. UDP-N-acetylglucosamine 3-dehydrogenase, NAD-dependent
   NAD+ + UDP-N-acetyl-D-glucosamine <-> H+ + NADH + UDP-2-acetamido-2-deoxy-alpha-D-ribo-hexopyranos-3-ulose  (cytosol)
   Genes: WP_009060060.1

57. UDP-2-acetamido-2-deoxy-alpha-D-ribo-hexopyranos-3-ulose 3-aminotransferase
   L-Glutamate + UDP-2-acetamido-2-deoxy-alpha-D-ribo-hexopyranos-3-ulose <-> 2-Oxoglutarate + UDP-2-N-acetylglucose-2,3-diamine  (cytosol)
   Genes: WP_009061970.1

58. UDP-4''-ketopentose:UDP-4-amino-4-deoxy-L-arabinose aminotransferase, EC 2.6.1.87
   L-Glutamate + UDP-4-keto-pyranose <-> 2-Oxoglutarate + Uridine 5''-diphospho-{beta}-4-deoxy-4-amino-L-arabinose  (cytosol)
   Genes: WP_009060109.1 or WP_009061739.1

59. UDP-glucuronate C-4'' decarboxylase, EC 1.1.1.305
   NAD+ + UDP-D-glucuronate -> CO2 + NADH + UDP-4-keto-pyranose  (cytosol)

60. Transport (cytoplasm to periplasm)
   Undecaprenyl phosphate-4-amino-4-deoxy-L-arabinose [cytosol] -> Undecaprenyl phosphate-4-amino-4-deoxy-L-arabinose [periplasm]